Ubiquinone biosynthesis in Dissulfurimicrobium hydrothermale Sh68

Genome GCF_022026155.1 (Other_Bacteria); 4 of 9 orthologous groups present.

- UbiA, 4-hydroxybenzoate polyprenyltransferase (COG0382; EC 2.5.1.39): LGS26_RS00540 (WP_237888751.1, 578 aa), LGS26_RS03435 (WP_237889250.1, 288 aa)
- UbiD, 3-polyprenyl-4-hydroxybenzoate decarboxylase catalytic subunit (COG0043; EC 4.1.1.98): LGS26_RS03445 (WP_237889252.1, 485 aa)
- UbiX, 3-polyprenyl-4-hydroxybenzoate decarboxylase partner subunit (COG0163; EC 2.5.1.129): LGS26_RS03440 (WP_237889251.1, 199 aa)
- UbiG, 2-polyprenyl-6-hydroxyphenol methylase (COG2227; EC 2.1.1.222): LGS26_RS00810 (WP_237888791.1, 494 aa), LGS26_RS00840 (WP_237888797.1, 245 aa), LGS26_RS03940 (WP_237889347.1, 528 aa), LGS26_RS05240 (WP_237887612.1, 387 aa), LGS26_RS05250 (WP_237887616.1, 398 aa), LGS26_RS06440 (WP_237888065.1, 328 aa)
Not found in this genome: UbiC (COG3161), UbiH (COG0654), AarF (COG0661), COQ7 (COG2941), COQ4 (COG5031)
